Organism: Mus musculus (translated from human by orthology)
Evidence: text mining, prediction, high-throughput screens or automatic expansion of pathway diagrams; not curated as such by hand

Text-mined or predicted regulation:
Transcription factors without a cited paper, each regulates transcription of [this gene product]: Esr1, Foxa1, Sox2 [PAZAR, DoRothEA confidence D]

Target: Or5c1
Identifier: Q8VF22